Organism: Pseudocitrobacter corydidari, genome GCF_021172065.1 (Gammaproteobacteria); 7 of 8 orthologous groups of one pathway present.

- CysN, Sulfate adenylyltransferase large subunit (COG2895; EC 2.7.7.4): G163CM_RS22890 (WP_231826389.1, 475 aa)
  sulfate + ATP + H(+) = adenosine 5'-phosphosulfate + diphosphate
- CysC, Adenylylsulfate kinase (COG0529; EC 2.7.1.25): G163CM_RS22895 (WP_149463406.1, 201 aa)
  adenosine 5'-phosphosulfate + ATP = 3'-phosphoadenylyl sulfate + ADP + H(+)
- CysH, Phosphoadenylyl sulfate (PAPS) reductase (COG0175; EC 1.8.4.8): G163CM_RS22865 (WP_231826388.1, 244 aa), G163CM_RS22885 (WP_015963247.1, 302 aa)
  [thioredoxin]-disulfide + sulfite + adenosine 3',5'-bisphosphate + 2 H(+) = [thioredoxin]-dithiol + 3'-phosphoadenylyl sulfate
- CysJ, Sulfite reductase alpha subunit (flavoprotein) (COG0369; EC 1.8.1.2): G163CM_RS22855 (WP_231826386.1, 600 aa)
  hydrogen sulfide + 3 NADP(+) + 3 H2O = sulfite + 3 NADPH + 4 H(+)
- CysI, Sulfite reductase beta subunit (hemoprotein) (COG0155; EC 1.8.1.2): G163CM_RS22860 (WP_231826387.1, 570 aa)
  hydrogen sulfide + 3 NADP(+) + 3 H2O = sulfite + 3 NADPH + 4 H(+)
- CysE, Serine acetyltransferase (COG1045; EC 2.3.1.30): G163CM_RS02860 (WP_015963830.1, 162 aa), G163CM_RS06760 (WP_231827338.1, 326 aa), G163CM_RS18635 (WP_015962494.1, 273 aa), G163CM_RS21215 (WP_231826186.1, 186 aa)
  L-serine + acetyl-CoA = O-acetyl-L-serine + CoA
- CysK, Cysteine synthase (COG0031; EC 2.5.1.47): G163CM_RS01070 (WP_015963509.1, 303 aa), G163CM_RS01110 (WP_015963515.1, 323 aa), G163CM_RS12000 (WP_231825110.1, 349 aa)
  O-acetyl-L-serine + hydrogen sulfide = L-cysteine + acetate
Not found in this genome: MET3 (COG2046)

Pathway or system: Cysteine biosynthesis.
